A KEGG organism pathway
Organism: Methylobacterium terrae (Prokaryotes > Bacteria > Alphaproteobacteria > Methylobacterium)
The steps and any description are KEGG's general ones. This genome's genes are matched to them by orthology.

[Reaction sequence 1]
1. Sulfate <=> Adenylyl sulfate. ATP + Sulfate <=> Diphosphate + Adenylyl sulfate (R00529, EC 2.7.7.4). Catalysed by sulfate adenylyltransferase subunit 1: DK419_27425; sulfate adenylyltransferase subunit 2: DK419_27430.
2. Adenylyl sulfate => 3'-Phosphoadenylyl sulfate. ATP + Adenylyl sulfate <=> ADP + 3'-Phosphoadenylyl sulfate (R00509, EC 2.7.1.25). Catalysed by adenylylsulfate kinase: cysC (DK419_09725).
3. 3'-Phosphoadenylyl sulfate => Sulfite. Thioredoxin + 3'-Phosphoadenylyl sulfate <=> Thioredoxin disulfide + Sulfite + Adenosine 3',5'-bisphosphate (R02021, EC 1.8.4.8). Catalysed by phosphoadenosine phosphosulfate reductase: DK419_27435.
4. Sulfite <=> Hydrogen sulfide. Hydrogen sulfide + 3 NADP+ + 3 H2O <=> Sulfite + 3 NADPH + 3 H+ (R00858, EC 1.8.1.2). Catalysed by sulfite reductase (NADPH) flavoprotein alpha-component: DK419_19200, DK419_27445; sulfite reductase (NADPH) hemoprotein beta-component: DK419_27450.

[Reaction sequence 2]
1. L-Serine => O-Acetyl-L-serine. L-Serine + Acetyl-CoA <=> O-Acetyl-L-serine + CoA (R00586, EC 2.3.1.30). Catalysed by serine O-acetyltransferase: cysE (DK419_00785).
2. O-Acetyl-L-serine + Hydrogen sulfide => L-Cysteine. O-Acetyl-L-serine + Hydrogen sulfide <=> L-Cysteine + Acetate (R00897, EC 2.5.1.47). Catalysed by cysteine synthase: cysK (DK419_05870), DK419_19610.

[Reaction sequence 3 (genes listed for only part of it)]
1. S,S-Dimethyl-beta-propiothetin => 3-(Methylthio)propanoate. Reaction R10333. No gene is listed for this step.
2. 3-(Methylthio)propanoate => 3-(Methylthio)propanoyl-CoA. ATP + 3-(Methylthio)propanoate + CoA <=> AMP + Diphosphate + 3-(Methylthio)propanoyl-CoA (R10820, EC 6.2.1.44). Catalysed by 3-(methylthio)propionyl---CoA ligase: DK419_04200, DK419_18675.
3. 3-(Methylthio)propanoyl-CoA => 3-(Methylthio)acryloyl-CoA. 3-(Methylthio)propanoyl-CoA + Acceptor <=> 3-(Methylthio)acryloyl-CoA + Reduced acceptor (R11130, EC 1.3.99.41). Catalysed by 3-(methylsulfanyl)propanoyl-CoA dehydrogenase: DK419_11780, DK419_16555.
4. 3-(Methylthio)acryloyl-CoA => Methanethiol + Acetaldehyde. 3-(Methylthio)acryloyl-CoA + 2 H2O <=> Acetaldehyde + Methanethiol + CoA + CO2 (R10936, EC 4.2.1.155). Catalysed by (methylthio)acryloyl-CoA hydratase: DK419_20350.

[Further reactions]
  Thiosulfate => Sulfate. Thiosulfate + 5 H2O + 8 Ferricytochrome c <=> 2 Sulfate + 8 Ferrocytochrome c + 10 H+ (R10151). Catalysed by L-cysteine S-thiosulfotransferase: DK419_23040; sulfur-oxidizing protein SoxY: DK419_17795, DK419_23035; sulfur-oxidizing protein SoxZ: soxZ (DK419_23030).
  Hydrogen sulfide => Sulfur. Hydrogen sulfide + 2 Ferricytochrome c <=> Sulfur + 2 Ferrocytochrome c + 2 H+ (R09499, EC 1.8.2.3). Catalysed by sulfide dehydrogenase [flavocytochrome c] flavoprotein chain: DK419_23045; cytochrome subunit of sulfide dehydrogenase: DK419_23050.
  3'-Phosphoadenylyl sulfate => Adenylyl sulfate. 3'-Phosphoadenylyl sulfate + H2O <=> Adenylyl sulfate + Orthophosphate (R00508, EC 3.1.3.7). Catalysed by 3'(2'), 5'-bisphosphate nucleotidase: DK419_17460.
  Sulfite => Sulfate. Sulfite + Oxygen + H2O <=> Sulfate + Hydrogen peroxide (R00533, EC 1.8.3.1). Catalysed by sulfite oxidase: DK419_01735.
  O-Succinyl-L-homoserine + Hydrogen sulfide => Succinate + L-Homocysteine. O-Succinyl-L-homoserine + Hydrogen sulfide <=> L-Homocysteine + Succinate (R01288, EC 2.5.1.48). Catalysed by cystathionine gamma-synthase: metB (DK419_07220), DK419_19900.
  Thiosulfate => Sulfite. Thiosulfate + Cyanide ion <=> Sulfite + Thiocyanate (R01931, EC 2.8.1.1). Catalysed by thiosulfate/3-mercaptopyruvate sulfurtransferase: DK419_02075, DK419_26315.
  L-Homoserine => O-Succinyl-L-homoserine. Succinyl-CoA + L-Homoserine <=> CoA + O-Succinyl-L-homoserine (R01777, EC 2.3.1.46). Catalysed by homoserine O-acetyltransferase/O-succinyltransferase: DK419_02340.
  Alkanesulfonate => Sulfite. Alkanesulfonate + Reduced FMN + Oxygen <=> Aldehyde + FMN + Sulfite + H2O (R07210, EC 1.14.14.5). Catalysed by FMN reductase: msuE (DK419_09950); alkanesulfonate monooxygenase: DK419_01440, ssuD (DK419_03010).
  Dimethyl sulfone => Methanesulfonic acid. Dimethyl sulfone + 2 Reduced FMN + 2 Oxygen <=> Methanesulfonic acid + Formaldehyde + 2 FMN + 2 H2O (R10203, EC 1.14.14.35). Catalysed by dimethylsulfone monooxygenase: sfnG (DK419_08335).
  Methanesulfonic acid => Sulfite. Methanesulfonic acid + Reduced FMN + Oxygen <=> FMN + Sulfite + H2O + Formaldehyde (R10206, EC 1.14.14.34, 1.14.14.5). Catalysed by FMN reductase: msuE; alkanesulfonate monooxygenase: DK419_01440, ssuD.

[Other genes on the map]
  cysT (DK419_27420): sulfate ABC transporter permease subunit CysT [K02046]
  cysW (DK419_27415): sulfate ABC transporter permease subunit CysW [K02047]
  DK419_27410: sulfate ABC transporter ATP-binding protein [K02045; EC 7.3.2.3]
  DK419_01445: aliphatic sulfonates ABC transporter substrate-binding protein [K15553]
  DK419_02015: ABC transporter substrate-binding protein [K15553]
  DK419_02995: hypothetical protein [K15553]
  DK419_07225: nitrate ABC transporter substrate-binding protein [K15553]
  DK419_08390: ABC transporter substrate-binding protein [K15553]
  DK419_08840: ABC transporter substrate-binding protein [K15553]
  DK419_15290: nitrate ABC transporter substrate-binding protein [K15553]
  DK419_16750: aliphatic sulfonates ABC transporter substrate-binding protein [K15553]
  DK419_16880: nitrate ABC transporter substrate-binding protein [K15553]
  DK419_20055: ABC transporter substrate-binding protein [K15553]
  DK419_02020: ABC transporter permease [K15554]
  DK419_03000: ABC transporter permease [K15554]
  DK419_07235: ABC transporter permease [K15554]
  DK419_08835: ABC transporter permease [K15554]
  DK419_15285: nitrate ABC transporter permease [K15554]
  DK419_16745: ABC transporter permease [K15554]
  DK419_16875: ABC transporter permease [K15554]
  DK419_20045: ABC transporter permease [K15554]
  DK419_02025: ABC transporter [K15555; EC 7.6.2.14]
  DK419_03005: aliphatic sulfonate ABC transporter ATP-binding protein [K15555; EC 7.6.2.14]
  DK419_07230: sulfonate ABC transporter ATP-binding protein [K15555; EC 7.6.2.14]
  DK419_08830: mannosyltransferase [K15555; EC 7.6.2.14]
  DK419_15280: ABC transporter [K15555; EC 7.6.2.14]
  DK419_16740: nitrate/sulfonate/bicarbonate ABC transporter ATP-binding protein [K15555; EC 7.6.2.14]
  DK419_16870: ABC transporter [K15555; EC 7.6.2.14]
  DK419_20050: ABC transporter [K15555; EC 7.6.2.14]

Name of this pathway: Sulfur metabolism - Methylobacterium terrae
KEGG pathway mtea00920
Class: Metabolism > Energy metabolism

[Modules complete in this genome]
  Cysteine biosynthesis, serine => cysteine (M00021)
  Assimilatory sulfate reduction, sulfate => H2S (M00176)
  Sulfide oxidation, sulfide => sulfur (M00985)
